MapMan bin: RNA biosynthesis > transcriptional regulation > transcription factor (ARR-B)
Species: Carpinus fangiana
Database: MapMan bin assignment (PLAZA 5.0)
Identifier: 15.5.23
Parent bin: RNA biosynthesis > transcriptional regulation

Genes assigned to this bin (6):
- Cfa005859
- Cfa010599
- Cfa013081
- Cfa015030
- Cfa015472
- Cfa020854
